One subsystem of KBase model GCF_000186985.1, a genome-scale metabolic model of Mycoplasma haemofelis Ohio2: 10 reactions.
The model file names no subsystems; reactions are grouped by the subsystem or pathway that their identifiers have in BiGG, VMH, KEGG or MetaCyc, so a group may be only a fragment of its pathway.

reaction | equation | compartment | EC | gene rule | PMID
isopentenyl-diphosphate:NAD+ oxidoreductase | NADH + H+ + 1-Hydroxy-2-methyl-2-butenyl 4-diphosphate => H2O + NAD + Isopentenyldiphosphate | cytosol | 1.17.1.2 | - | -
(2E,6E)-farnesyl-diphosphate:isopentenyl-diphosphate farnesyltranstransferase (adding 3 isopentenyl units) | 3 Isopentenyldiphosphate + Farnesyldiphosphate => 3 PPi + 3 H+ + all-trans-Hexaprenyl diphosphate | cytosol | 2.5.1.83 | - | -
Undecaprenyl diphosphate synthase | 8 Isopentenyldiphosphate + Farnesyldiphosphate => 8 PPi + 8 H+ + Bactoprenyl diphosphate | cytosol | 2.5.1.31 | - | -
Dimethylallyl-diphosphate:isopentenyl-diphosphate | Isopentenyldiphosphate + DMAPP => PPi + H+ + Geranyldiphosphate | cytosol | 2.5.1.1 | - | -
Geranyl-diphosphate:isopentenyl-diphosphate geranyltrans-transferase | Isopentenyldiphosphate + Geranyldiphosphate => PPi + H+ + Farnesyldiphosphate | cytosol | 2.5.1.10 | - | -
1-Deoxy-D-xylulose-5-phosphate isomeroreductase | NADPH + H+ + 1-deoxy-D-xylulose5-phosphate => NADP + 2-C-methyl-D-erythritol4-phosphate | cytosol | 1.1.1.267 | - | -
CTP: 2-C-Methyl-D-erythritol 4-phosphate cytidylyltransferase | CTP + 2-C-methyl-D-erythritol4-phosphate => PPi + 4--cytidine5-diphospho-2-C-methyl-D-erythritol | cytosol | 2.7.7.60 | - | -
ATP:4-(Cytidine 5'-diphospho)-2-C-methyl-D-erythritol 2-phosphotransferase | ATP + 4--cytidine5-diphospho-2-C-methyl-D-erythritol => ADP + H+ + 2-phospho-4--cytidine5-diphospho-2-C-methyl-D-erythritol | cytosol | 2.7.1.148 | - | -
2-Phospho-4-(cytidine 5'-diphospho)-2-C-methyl-D-erythritol CMP-lyase (cyclizing) | 2-phospho-4--cytidine5-diphospho-2-C-methyl-D-erythritol => CMP + 2-C-methyl-D-erythritol2-4-cyclodiphosphate | cytosol | 4.6.1.12 | - | -
1-hydroxy-2-methyl-2-(E)-butenyl 4-diphosphate reductase (dmpp) | NADH + H+ + 1-Hydroxy-2-methyl-2-butenyl 4-diphosphate => H2O + NAD + DMAPP | cytosol | 1.17.1.2 | - | -

Subsystem: Terpenoid backbone biosynthesis